L-lysine degradation via saccharopine pathway in Mucilaginibacter pallidiroseus

Class: Amino-acid degradation. Proteins placed by automatic annotation (unreviewed entries).

Sub-pathway: glutaryl-CoA from L-lysine
Step 6 of 6: dihydrolipoyllysine-residue succinyltransferase (EC 2.3.1.61). Genes: odhB (FPZ43_13030, A0A563U7S7)
  N(6)-[(R)-dihydrolipoyl]-L-lysyl-[protein] + succinyl-CoA = N(6)-[(R)-S(8)-succinyldihydrolipoyl]-L-lysyl-[protein] + CoA [RHEA:15213]
